L-histidine biosynthesis in Mediterraneibacter butyricigenes

Class: Amino-acid biosynthesis. Proteins placed by automatic annotation (unreviewed entries).

Sub-pathway: L-histidine from 5-phospho-alpha-D-ribose 1-diphosphate
Step 1 of 9: ATP phosphoribosyltransferase (EC 2.4.2.17). Genes: hisG (KGMB01110_00930, A0A391NXN3)
  1-(5-phospho-beta-D-ribosyl)-ATP + diphosphate = 5-phospho-alpha-D-ribose 1-diphosphate + ATP [RHEA:18473]
Step 3 of 9: phosphoribosyl-AMP cyclohydrolase (EC 3.5.4.19); phosphoribosyl-ATP diphosphatase (EC 3.6.1.31). Genes: hisI (KGMB01110_00900, A0A391NWX2)
  1-(5-phospho-beta-D-ribosyl)-5'-AMP + H2O = 1-(5-phospho-beta-D-ribosyl)-5-[(5-phospho-beta-D-ribosylamino)methylideneamino]imidazole-4-carboxamide [RHEA:20049]
  1-(5-phospho-beta-D-ribosyl)-ATP + H2O = 1-(5-phospho-beta-D-ribosyl)-5'-AMP + diphosphate + H(+) [RHEA:22828]
Step 5 of 9: imidazole glycerol-phosphate synthase (EC 4.3.2.10). Genes: hisF (KGMB01110_22850, A0A391PDD0)
  5-[(5-phospho-1-deoxy-D-ribulos-1-ylimino)methylamino]-1-(5-phospho-beta-D-ribosyl)imidazole-4-carboxamide + L-glutamine = D-erythro-1-(imidazol-4-yl)glycerol 3-phosphate + 5-amino-1-(5-phospho-beta-D-ribosyl)imidazole-4-carboxamide + L-glutamate + H(+) [RHEA:24793]
Step 5 of 9: imidazole glycerol-phosphate synthase (EC 4.3.2.10); glutaminase (EC 3.5.1.2). Genes: hisH (KGMB01110_22840, A0A391PA24)
  5-[(5-phospho-1-deoxy-D-ribulos-1-ylimino)methylamino]-1-(5-phospho-beta-D-ribosyl)imidazole-4-carboxamide + L-glutamine = D-erythro-1-(imidazol-4-yl)glycerol 3-phosphate + 5-amino-1-(5-phospho-beta-D-ribosyl)imidazole-4-carboxamide + L-glutamate + H(+) [RHEA:24793]
  L-glutamine + H2O = L-glutamate + NH4(+) [RHEA:15889]
Step 6 of 9: imidazoleglycerol-phosphate dehydratase (EC 4.2.1.19). Genes: hisB (KGMB01110_00910, A0A391NXH3)
  D-erythro-1-(imidazol-4-yl)glycerol 3-phosphate = 3-(imidazol-4-yl)-2-oxopropyl phosphate + H2O [RHEA:11040]
Step 7 of 9: histidinol-phosphate transaminase (EC 2.6.1.9). Genes: hisC_1 (KGMB01110_03590, A0A391P8K2), hisC_2 (KGMB01110_16290, A0A391PC10)
  L-histidinol phosphate + 2-oxoglutarate = 3-(imidazol-4-yl)-2-oxopropyl phosphate + L-glutamate [RHEA:23744]
Step 8 of 9: histidinol-phosphatase (EC 3.1.3.15). Genes: KGMB01110_28890 (A0A391PFG8)
  L-histidinol phosphate + H2O = L-histidinol + phosphate [RHEA:14465]
Step 9 of 9: histidinol dehydrogenase (EC 1.1.1.23). Genes: hisD (KGMB01110_00920, A0A391P174)
  L-histidinol + 2 NAD(+) + H2O = L-histidine + 2 NADH + 3 H(+) [RHEA:20641]

Not placed at a step:
Other members. Genes: hisZ (KGMB01110_00940, A0A391P4K9)
